Nutrient uptake > metal homeostasis > iron > iron storage > iron transporter (VIT)
Vanilla planifolia, MapMan bin assignment (PLAZA 5.0)

Identifier: 25.4.2.4.3
Parent bin: Nutrient uptake > metal homeostasis > iron > iron storage

Genes assigned to this bin (2):
- HPP92_023443
- HPP92_023452
